Pathway: Arginine biosynthesis - Veillonella rogosae
KEGG pathway vrg00220
Organism: Veillonella rogosae (Prokaryotes > Bacteria > other Bacillota > Veillonella)
Genes are placed on KEGG's reference pathway by orthology. The organism may not use every step.
Class: Metabolism > Amino acid metabolism

Arginine biosynthesis, ornithine => arginine (module M00844, complete in this genome)
1. Carbamoyl phosphate + L-Ornithine => L-Citrulline. Carbamoyl phosphate + L-Ornithine <=> Orthophosphate + L-Citrulline (R01398, EC 2.1.3.3). Catalysed by ornithine carbamoyltransferase: argF (OKW85_02750).
2. L-Citrulline + L-Aspartate => N-(L-Arginino)succinate. ATP + L-Citrulline + L-Aspartate <=> AMP + Diphosphate + N-(L-Arginino)succinate (R01954, EC 6.3.4.5). Catalysed by argininosuccinate synthase: OKW85_08240.
3. N-(L-Arginino)succinate => L-Arginine + Fumarate. N-(L-Arginino)succinate <=> Fumarate + L-Arginine (R01086, EC 4.3.2.1). Catalysed by argininosuccinate lyase: argH (OKW85_08235).

Arginine biosynthesis, glutamate => acetylcitrulline => arginine (module M00845, partly present)
1. L-Glutamate => N-Acetyl-L-glutamate. Reaction R00259. No gene is listed for this step.
2. N-Acetyl-L-glutamate => N-Acetyl-L-glutamate 5-phosphate. ATP + N-Acetyl-L-glutamate <=> ADP + N-Acetyl-L-glutamate 5-phosphate (R02649, EC 2.7.2.8). Catalysed by acetylglutamate kinase: argB (OKW85_02760).
3. N-Acetyl-L-glutamate 5-phosphate => N-Acetyl-L-glutamate 5-semialdehyde. N-Acetyl-L-glutamate 5-semialdehyde + Orthophosphate + NADP+ <=> N-Acetyl-L-glutamate 5-phosphate + NADPH + H+ (R03443, EC 1.2.1.38). Catalysed by N-acetyl-gamma-glutamyl-phosphate reductase: argC (OKW85_02755).
4. N-Acetyl-L-glutamate 5-semialdehyde => N-Acetylornithine. N-Acetylornithine + 2-Oxoglutarate <=> N-Acetyl-L-glutamate 5-semialdehyde + L-Glutamate (R02283, EC 2.6.1.11). Catalysed by acetylornithine/N-succinyldiaminopimelate aminotransferase: OKW85_02765.
5. N-Acetylornithine + Carbamoyl phosphate => N-Acetyl-L-citrulline. Reaction R07245. No gene is listed for this step.
6. N-Acetyl-L-citrulline => L-Citrulline. Reaction R09107. No gene is listed for this step.
7. L-Citrulline + L-Aspartate => N-(L-Arginino)succinate. Reaction R01954 (OKW85_08240), as in step 2 of module M00844.
8. N-(L-Arginino)succinate => L-Arginine + Fumarate. Reaction R01086 (argH), as in step 3 of module M00844.

Further reactions
- Ammonia => L-Glutamine. ATP + L-Glutamate + Ammonia <=> ADP + Orthophosphate + L-Glutamine (R00253, EC 6.3.1.2). Catalysed by glutamine synthetase: OKW85_05015.
- L-Glutamate <=> Ammonia. L-Glutamate + NAD+ + H2O <=> 2-Oxoglutarate + Ammonia + NADH + H+ (R00243, EC 1.4.1.3). Catalysed by glutamate dehydrogenase (NAD(P)+): OKW85_08105.
- Ammonia <=> Carbamoyl phosphate. ATP + Ammonia + HCO3- <=> ADP + Carbamoyl phosphate + H2O (R00150, EC 2.7.2.2). Catalysed by carbamate kinase: arcC (OKW85_02965).
- L-Glutamate <=> Ammonia. L-Glutamate + NADP+ + H2O <=> 2-Oxoglutarate + Ammonia + NADPH + H+ (R00248, EC 1.4.1.3). Catalysed by glutamate dehydrogenase (NAD(P)+): OKW85_08105.
- 2-Oxoglutarate => L-Glutamate. L-Aspartate + 2-Oxoglutarate <=> Oxaloacetate + L-Glutamate (R00355, EC 2.6.1.1). Catalysed by aspartate aminotransferase: OKW85_00320.

Modules complete in this genome
- Arginine biosynthesis, ornithine => arginine (M00844)
